MapMan bin: RNA processing > RNA modification > tRNA maturation > tRNA methylation > TRM7-TRM732/TRM734 tRNA cytidine/guanine-methyltransferase complex > component TRM732
Species: Manihot esculenta
Database: MapMan bin assignment (MapMan store resource 540)
Identifier: 16.2.4.12.2.2
Parent bin: RNA processing > RNA modification > tRNA maturation > tRNA methylation > TRM7-TRM732/TRM734 tRNA cytidine/guanine-methyltransferase complex

Genes assigned to this bin (1):
- LOC110601037 (thyroid adenoma-associated protein homolog)
